Organism: Rhodotorula taiwanensis. Proteins placed by automatic annotation (unreviewed entries).

Sub-pathway: L-threonine from L-aspartate
Step 3 of 5: homoserine dehydrogenase (EC 1.1.1.3). Genes: BMF94_5164 (A0A2S5B4U0), BMF94_5017 (A0A2S5B5F6)
  L-homoserine + NADP(+) = L-aspartate 4-semialdehyde + NADPH + H(+) [RHEA:15761]
Step 4 of 5: homoserine kinase (EC 2.7.1.39). Genes: BMF94_4820 (A0A2S5B5W2)
  L-homoserine + ATP = O-phospho-L-homoserine + ADP + H(+) [RHEA:13985]

Not placed at a step:
Other members. Genes: BMF94_0345 (A0A2S5BIH2)

Pathway: L-threonine biosynthesis (amino-acid biosynthesis) in Rhodotorula taiwanensis.
